Organism: Methanococcoides methylutens MM1. Proteins placed by automatic annotation (unreviewed entries).

Sub-pathway: D-glyceraldehyde 3-phosphate and glycerone phosphate from D-glucose
Step 2 of 4: glucose-6-phosphate isomerase (EC 5.3.1.9). Genes: MCMEM_2009 (A0A0E3STM6)
  alpha-D-glucose 6-phosphate = beta-D-fructose 6-phosphate [RHEA:11816]

Sub-pathway: D-glyceraldehyde 3-phosphate from glycerone phosphate
Step 1 of 1: triose-phosphate isomerase (EC 5.3.1.1). Genes: tpiA (MCMEM_0223, A0A0E3SNZ6)
  D-glyceraldehyde 3-phosphate = dihydroxyacetone phosphate [RHEA:18585]

Sub-pathway: pyruvate from D-glyceraldehyde 3-phosphate
Step 1 of 5: glyceraldehyde-3-phosphate dehydrogenase (phosphorylating) (EC 1.2.1.12); glyceraldehyde-3-phosphate dehydrogenase (NAD(P)(+)) (phosphorylating) (EC 1.2.1.59). Genes: gap (MCMEM_0983, A0A0E3SQP8)
  D-glyceraldehyde 3-phosphate + phosphate + NAD(+) = (2R)-3-phospho-glyceroyl phosphate + NADH + H(+) [RHEA:10300]
  D-glyceraldehyde 3-phosphate + phosphate + NADP(+) = (2R)-3-phospho-glyceroyl phosphate + NADPH + H(+) [RHEA:10296]
Step 2 of 5: phosphoglycerate kinase (EC 2.7.2.3). Genes: pgk (MCMEM_1837, A0A0E3X172)
  (2R)-3-phosphoglycerate + ATP = (2R)-3-phospho-glyceroyl phosphate + ADP [RHEA:14801]
Step 3 of 5: phosphoglycerate mutase (2,3-diphosphoglycerate-dependent) (EC 5.4.2.11); phosphoglycerate mutase (2,3-diphosphoglycerate-independent) (EC 5.4.2.12). Genes: gpmI (MCMEM_0143, A0A0E3SNT2), apgM (MCMEM_0211, A0A0E3WYK9)
  (2R)-2-phosphoglycerate = (2R)-3-phosphoglycerate [RHEA:15901]
Step 4 of 5: phosphopyruvate hydratase (EC 4.2.1.11). Genes: eno (MCMEM_2168, A0A0E3SSN9)
  (2R)-2-phosphoglycerate = phosphoenolpyruvate + H2O [RHEA:10164]
Step 5 of 5: pyruvate kinase (EC 2.7.1.40). Genes: MCMEM_0899 (A0A0E3SRS2)
  pyruvate + ATP = phosphoenolpyruvate + ADP + H(+) [RHEA:18157]

Not placed at a step:
Member: ADP-specific phosphofructokinase (EC 2.7.1.146). Genes: pfkC (MCMEM_1828, A0A0E3SS17)
  beta-D-fructose 6-phosphate + ADP = beta-D-fructose 1,6-bisphosphate + AMP + H(+) [RHEA:20105]

Pathway: glycolysis (carbohydrate degradation) in Methanococcoides methylutens MM1.
